Ligand: cc10
Organism: Zea mays

Receptors in cell-cell communication lists:
A0A3L6DAE3: listed by PlantPhoneDB; from orthologs
C0PM12: listed by PlantPhoneDB; from orthologs
EREB160: listed by PlantPhoneDB; from orthologs